EMBL GEMs Legionella nautarum ATCC 49506: Lysine metabolism
Organism: Legionella nautarum ATCC 49506
16 reactions and 8 genes.
The model file names no subsystems; reactions are grouped by the subsystem or pathway that their identifiers have in BiGG, VMH, KEGG or MetaCyc, so a group may be only a fragment of its pathway.

1. Lysine oxygenase, EC 1.13.12.2
   L-Lysine + O2 => CO2 + H+ + H2O + 5-Aminopentanamide  (cytosol)

2. APENTAMAH, EC 3.5.1.30
   H2O + 5-Aminopentanamide => 5-Aminopentanoate + Ammonia  (cytosol)

3. 5-aminopentanoate:2-oxoglutarate aminotransferase, EC 2.6.1.48
   2-Oxoglutarate + 5-Aminopentanoate <=> L-Glutamate + 5-Oxopentanoate  (cytosol)

4. 2 aminoadipate transaminase, EC 2.6.1.39
   L-Glutamate + 2 Oxoadipate <=> 2-Oxoglutarate + L 2 Aminoadipate  (cytosol)

5. Glutarate-semialdehyde:NAD+ oxidoreductase, EC 1.2.1.20
   H2O + Nicotinamide adenine dinucleotide + 5-Oxopentanoate => 2 H+ + Nicotinamide adenine dinucleotide - reduced + Glutarate  (cytosol)
   Genes: WP_058504672.1 or WP_058505160.1 or WP_058506007.1

6. Glutaryl-CoA synthetase, EC 6.2.1.6
   ATP + Coenzyme A + Glutarate => ADP + Phosphate + Glutaryl-CoA  (cytosol)
   Genes: WP_058505766.1

7. Glutaryl-CoA dehydrogenase (citosol), EC 1.3.99.7
   Flavin adenine dinucleotide oxidized + H+ + Glutaryl-CoA => Crotonoyl-CoA + CO2 + Flavin adenine dinucleotide reduced  (cytosol)
   Genes: WP_058505847.1

8. Lysine racemase, EC 5.1.1.9
   L-Lysine <=> D-Lysine  (cytosol)

9. D Lysinepyruvate aminotransferase
   Pyruvate + D-Lysine <=> D-Alanine + 6-Amino-2-oxohexanoate  (cytosol)

10. PPD2CSPp spontaneous cyclization reaction
   6-Amino-2-oxohexanoate <=> H2O + Delta1-Piperideine-2-carboxylate  (cytosol)

11. L PipecolateNADP 2 oxidoreductase, EC 1.5.1.21
   H+ + Nicotinamide adenine dinucleotide phosphate - reduced + Delta1-Piperideine-2-carboxylate => Nicotinamide adenine dinucleotide phosphate + L-Pipecolate  (cytosol)

12. L Pipecolateoxygen 1 6 oxidoreductase, EC 1.5.3.7
   O2 + L-Pipecolate => H+ + Hydrogen peroxide + 2,3,4,5-Tetrahydropyridine-2-carboxylate  (cytosol)

13. AAPSAS, EC 1.2.1.31, 1.4.1.18
   H+ + H2O + 2,3,4,5-Tetrahydropyridine-2-carboxylate <=> L 2 Aminoadipate 6 semialdehyde  (cytosol)

14. L-aminoadipate-semialdehyde dehydrogenase (NADH), EC 1.2.1.31
   H2O + Nicotinamide adenine dinucleotide + L 2 Aminoadipate 6 semialdehyde => 2 H+ + Nicotinamide adenine dinucleotide - reduced + L 2 Aminoadipate  (cytosol)
   Genes: WP_058504368.1

15. 2 Oxoadipatelipoamde 2 oxidoreductase decarboxylating and acceptor succinylating, EC 1.2.4.2
   H+ + 2 Oxoadipate + Lipoamide => CO2 + S-Glutaryldihydrolipoamide  (cytosol)
   Genes: WP_058505764.1

16. Glutaryl CoAdihydrolipoamide S succinyltransferase, EC 2.3.1.61
   Coenzyme A + S-Glutaryldihydrolipoamide => Dihydrolipoamide + Glutaryl-CoA  (cytosol)
   Genes: WP_058505763.1